CTP biosynthesis via de novo pathway in Gomphillus americanus

Class: Pyrimidine metabolism. Proteins placed by automatic annotation (unreviewed entries).

Sub-pathway: CTP from UDP
Step 2 of 2: CTP synthase (glutamine hydrolyzing) (EC 6.3.4.2). Genes: URA7 (GOMPHAMPRED_007842, A0A8H3EZX2)
  UTP + L-glutamine + ATP + H2O = CTP + L-glutamate + ADP + phosphate + 2 H(+) [RHEA:26426]
